Lipid metabolism > lipid degradation > fatty acid degradation > glyoxylate cycle
Quercus lobata, MapMan bin assignment (PLAZA 5.0)

Identifier: 5.7.3.6
Parent bin: Lipid metabolism > lipid degradation > fatty acid degradation
Child terms with annotated genes: Lipid metabolism > lipid degradation > fatty acid degradation > glyoxylate cycle > citrate synthase (1); Lipid metabolism > lipid degradation > fatty acid degradation > glyoxylate cycle > aconitase (3); Lipid metabolism > lipid degradation > fatty acid degradation > glyoxylate cycle > isocitrate lyase (2); Lipid metabolism > lipid degradation > fatty acid degradation > glyoxylate cycle > malate synthase (2); Lipid metabolism > lipid degradation > fatty acid degradation > glyoxylate cycle > peroxisomal NAD-dependent malate dehydrogenase (2); Lipid metabolism > lipid degradation > fatty acid degradation > glyoxylate cycle > acetate-malate shunt (1)

Lipid metabolism > lipid degradation > fatty acid degradation > glyoxylate cycle > citrate synthase (1):
LOC115955924

Lipid metabolism > lipid degradation > fatty acid degradation > glyoxylate cycle > aconitase (3):
- LOC115994392 (aconitase 1)
- ACO2 (aconitase 2)
- LOC115954552 (aconitate hydratase, cytoplasmic)

Lipid metabolism > lipid degradation > fatty acid degradation > glyoxylate cycle > isocitrate lyase (2):
- QL08p033580
- LOC115957859 (isocitrate lyase-like)

Lipid metabolism > lipid degradation > fatty acid degradation > glyoxylate cycle > malate synthase (2):
LOC115963840 QL10p004544

Lipid metabolism > lipid degradation > fatty acid degradation > glyoxylate cycle > peroxisomal NAD-dependent malate dehydrogenase (2):
LOC115995496 QL11p027153

Lipid metabolism > lipid degradation > fatty acid degradation > glyoxylate cycle > acetate-malate shunt (1):
AAE7
